# Glycosaminoglycan biosynthesis - chondroitin sulfate / dermatan sulfate - Martes martes (European pine marten)
KEGG pathway mmaq00532
Organism: Martes martes (European pine marten)
Derived from the reference map by orthology, which does not show that the pathway is active here.
Only part of this genome's gene assignments is listed here.
Class: Metabolism > Glycan biosynthesis and metabolism

Glycosaminoglycan biosynthesis, chondroitin sulfate backbone (module M00058, complete in this genome)
(1) (Gal)2 (GlcA)1 (Xyl)1 (Ser)1 => (Gal)2 (GalNAc)1 (GlcA)1 (Xyl)1 (Ser)1. Reaction R05929.
(2) (Gal)2 (GalNAc)1 (GlcA)1 (Xyl)1 (Ser)1 => (Gal)2 (GalNAc)1 (GlcA)2 (Xyl)1 (Ser)1. UDP-D-glucuronate + G00158 <=> UDP + G00159 (R05931, EC 2.4.1.226). Catalysed by chondroitin polymerizing factor: CHPF (308339370).
(3) (Gal)2 (GalNAc)1 (GlcA)2 (Xyl)1 (Ser)1 => (Gal)2 (GalNAc)2 (GlcA)2 (Xyl)1 (Ser)1. UDP-N-acetyl-D-galactosamine + G00159 <=> UDP + G00160 (R05932, EC 2.4.1.175). Catalysed by chondroitin polymerizing factor: CHPF.

Further reactions
(Xyl)1 (Ser)1 => (Gal)1 (Xyl)1 (Ser)1. UDP-D-galactose + G00154 <=> UDP + G00155 (R05926, EC 2.4.1.133). Catalysed by xylosylprotein 4-beta-galactosyltransferase: B4GALT7 (308342769).
Chondroitin <=> Dermatan (R04104, EC 5.1.3.19). Catalysed by chondroitin-glucuronate 5-epimerase: DSE (308345081), DSEL (308354161).

Other genes on the map
CHST11 (308348443): chondroitin 4-sulfotransferase 11 [K01017; EC 2.8.2.5]
CHST7 (308359912): chondroitin 6-sulfotransferase 7 [K04743; EC 2.8.2.17]
CHST13 (308357100): chondroitin 4-sulfotransferase 13 [K07779; EC 2.8.2.5]
CHST14 (308345904): dermatan 4-sulfotransferase 1 [K08105; EC 2.8.2.35]

Modules complete in this genome
Glycosaminoglycan biosynthesis, chondroitin sulfate backbone (M00058)
